Organism: Amborella trichopoda
Source: MapMan bin assignment (PLAZA 5.0)

Genes assigned to this bin (1):
- ATR0757G048

MapMan bin: RNA processing > RNA modification > thiolation > CTU1-URM1 pathway > sulfur carrier protein (URM1)
Identifier: 16.5.5.1.2
Parent bin: RNA processing > RNA modification > thiolation > CTU1-URM1 pathway
